Glycolysis / Gluconeogenesis in Bacillus clarkii DSM 8720
Subsystem of EMBL GEMs Bacillus clarkii DSM 8720, a genome-scale metabolic model of Bacillus clarkii DSM 8720. It holds 21 reactions and 28 genes.
The model file names no subsystems; reactions are grouped by the subsystem or pathway that their identifiers have in BiGG, VMH, KEGG or MetaCyc, so a group may be only a fragment of its pathway.

1. Alcohol dehydrogenase (ethanol, NADP), EC 1.1.1.1, 1.1.1.184, 1.1.1.2
   Ethanol + NADP+ <-> Acetaldehyde + H+ + NADPH  (cytosol)
   Genes: WP_078595912.1

2. Enolase, EC 4.2.1.11
   D-Glycerate 2-phosphate <-> H2O + Phosphoenolpyruvate  (cytosol)
   Genes: WP_078594447.1

3. Pyruvate kinase, EC 2.7.1.40
   ADP + H+ + Phosphoenolpyruvate -> ATP + Pyruvate  (cytosol)
   Genes: WP_078595058.1

4. Pyruvate dehydrogenase, EC 2.3.1.12
   CoA + NAD+ + Pyruvate -> Acetyl-CoA + CO2 + NADH  (cytosol)
   Genes: (WP_078595418.1 and WP_078595419.1 and WP_078595420.1) or (WP_078595417.1 and WP_078595418.1 and WP_078595419.1 and WP_078595420.1)

5. Glycine-cleavage complex, EC 1.8.1.4
   NAD+ + Dihydrolipolprotein -> H+ + NADH + Lipoylprotein  (cytosol)
   Genes: WP_078595420.1

6. Phosphoglycerate mutase, EC 5.4.2.12
   D-Glycerate 2-phosphate <-> 3-Phospho-D-glycerate  (cytosol)
   Genes: WP_078592955.1 or WP_078596557.1

7. Fructose 6-phosphate aldolase, EC 4.1.2
   D-Fructose 6-phosphate <-> Dihydroxyacetone + Glyceraldehyde 3-phosphate  (cytosol)

8. Fructose-bisphosphate aldolase, EC 4.1.2.13
   D-Fructose 1,6-bisphosphate <-> Dihydroxyacetone phosphate + Glyceraldehyde 3-phosphate  (cytosol)
   Genes: WP_078593487.1

9. Triose-phosphate isomerase, EC 5.3.1.1
   Dihydroxyacetone phosphate <-> Glyceraldehyde 3-phosphate  (cytosol)
   Genes: WP_078594443.1

10. Glyceraldehyde-3-phosphate dehydrogenase, EC 1.2.1.59
   Glyceraldehyde 3-phosphate + NAD+ + Phosphate <-> 3-Phospho-D-glyceroyl phosphate + H+ + NADH  (cytosol)
   Genes: WP_078594439.1

11. Glyceraldehyde-3-phosphate dehydrogenase (NAD(P)+) (phosphorylating), EC 1.2.1.59
   3-Phospho-D-glyceroyl phosphate + H+ + NADPH -> Glyceraldehyde 3-phosphate + NADP+ + Phosphate  (cytosol)
   Genes: WP_078595073.1

12. Fructose-bisphosphatase, EC 3.1.3.11
   D-Fructose 1,6-bisphosphate + H2O -> D-Fructose 6-phosphate + Phosphate  (cytosol)
   Genes: WP_078593490.1 or WP_078594602.1

13. Phosphofructokinase, EC 2.7.1.11
   ATP + D-Fructose 6-phosphate -> ADP + D-Fructose 1,6-bisphosphate + H+  (cytosol)
   Genes: WP_078595057.1

14. Glucose-6-phosphate isomerase, EC 5.3.1.9
   D-Glucose 6-phosphate <-> D-Fructose 6-phosphate  (cytosol)
   Genes: WP_078594693.1

15. Glucose-6-phosphate phosphatase, EC 3.1.3.9
   D-Glucose 6-phosphate + H2O -> D-Glucose + Phosphate  (cytosol)
   Genes: WP_078596111.1 or WP_078598215.1

16. Hexokinase (D-glucose:ATP), EC 2.7.1.2
   ATP + D-Glucose -> ADP + D-Glucose 6-phosphate + H+  (cytosol)
   Genes: WP_078594145.1 or WP_078597161.1

17. 1,4-alpha-glucan branching enzyme (glycogen -> bglycogen), EC 2.4.1.18
   Glycogen -> Branching glycogen  (cytosol)
   Genes: WP_078595833.1

18. Glycogen debranching enzyme (bglycogen -> glycogen), EC 2.4.1.18
   Branching glycogen -> Glycogen  (cytosol)

19. Glycogen phosphorylase
   Glycogen + Phosphate -> D-Glucose 1-phosphate  (cytosol)
   Genes: WP_078595833.1 or WP_078595837.1

20. Glucose-1-phosphate adenylyltransferase, EC 2.7.7.27
   ATP + D-Glucose 1-phosphate + H+ -> ADPglucose + Diphosphate  (cytosol)
   Genes: WP_078594243.1 or WP_078595834.1 or WP_078595835.1

21. Glycogen synthase (ADPGlc), EC 2.4.1.21
   ADPglucose -> ADP + Glycogen + H+  (cytosol)
   Genes: WP_078595836.1 or WP_078596893.1

Genes: WP_078595912.1, WP_078594447.1, WP_078593487.1, WP_078593490.1, WP_078594602.1, WP_078596111.1, WP_078598215.1, WP_078594439.1, WP_078595073.1, WP_078595420.1, WP_078595833.1, WP_078595837.1, WP_078595836.1, WP_078596893.1, WP_078594243.1, WP_078595834.1, WP_078595835.1, WP_078594145.1, WP_078597161.1, WP_078595418.1, WP_078595419.1, WP_078595417.1, WP_078595057.1, WP_078594693.1, WP_078592955.1, WP_078596557.1, WP_078595058.1, WP_078594443.1